Diglucosyl-diacylglycerol biosynthesis in Staphylococcus argenteus

Class: Glycolipid metabolism. Proteins placed by automatic annotation (unreviewed entries).

Member: UTP--glucose-1-phosphate uridylyltransferase (EC 2.7.7.9). Genes: gtaB (BN1326_150002, A0A7U7PXH2)
  alpha-D-glucose 1-phosphate + UTP + H(+) = UDP-alpha-D-glucose + diphosphate [RHEA:19889]
Member: diglucosyl diacylglycerol synthase (1,6-linking) (EC 2.4.1.315). Genes: ugtP (BN1326_60129, A0A7U7JTS9)
  a 1,2-diacyl-3-O-(beta-D-glucopyranosyl)-sn-glycerol + UDP-alpha-D-glucose = a 1,2-diacyl-3-O-(beta-D-Glc-(1->6)-beta-D-Glc)-sn-glycerol + UDP + H(+) [RHEA:39031]
  a 1,2-diacyl-sn-glycerol + UDP-alpha-D-glucose = a 1,2-diacyl-3-O-(beta-D-glucopyranosyl)-sn-glycerol + UDP + H(+) [RHEA:17285]
